Coenzyme A biosynthesis in Neomicrococcus aestuarii

Class: Cofactor biosynthesis. Proteins placed by automatic annotation (unreviewed entries).

Sub-pathway: CoA from (R)-pantothenate
Step 1 of 5: pantothenate kinase (EC 2.7.1.33). Genes: coaA (BHE16_11610, A0A1L2ZQ25)
  (R)-pantothenate + ATP = (R)-4'-phosphopantothenate + ADP + H(+) [RHEA:16373]
Step 3 of 5: phosphopantothenoylcysteine decarboxylase (EC 4.1.1.36); phosphopantothenate--cysteine ligase (CTP) (EC 6.3.2.5). Genes: coaBC (BHE16_02445, A0A1L2ZLP9)
  N-[(R)-4-phosphopantothenoyl]-L-cysteine + H(+) = (R)-4'-phosphopantetheine + CO2 [RHEA:16793]
  (R)-4'-phosphopantothenate + L-cysteine + CTP = N-[(R)-4-phosphopantothenoyl]-L-cysteine + CMP + diphosphate + H(+) [RHEA:19397]
Step 4 of 5: pantetheine-phosphate adenylyltransferase (EC 2.7.7.3). Genes: coaD (BHE16_01600, A0A1L2ZLB0)
  (R)-4'-phosphopantetheine + ATP + H(+) = 3'-dephospho-CoA + diphosphate [RHEA:19801]
Step 5 of 5: dephospho-CoA kinase (EC 2.7.1.24). Genes: coaE (BHE16_03255, A0A1L2ZLA2)
  3'-dephospho-CoA + ATP = ADP + CoA + H(+) [RHEA:18245]
